Protoheme biosynthesis in Chitinophaga jiangningensis

Class: Porphyrin-containing compound metabolism. Proteins placed by automatic annotation (unreviewed entries).

Sub-pathway: protoheme from protoporphyrin-IX
Step 1 of 1: protoporphyrin ferrochelatase (EC 4.98.1.1); coproporphyrin ferrochelatase (EC 4.99.1.9). Genes: hemH (SAMN05444266_11334, A0A1M7MFK8)
  heme b + 2 H(+) = protoporphyrin IX + Fe(2+) [RHEA:22584]
  Fe-coproporphyrin III + 2 H(+) = coproporphyrin III + Fe(2+) [RHEA:49572]

Not placed at a step:
Member: coproporphyrinogen III oxidase (coproporphyrin-forming) (EC 1.3.3.15). Genes: SAMN05444266_11335 (A0A1M7MFK0)
  coproporphyrinogen III + 3 O2 = coproporphyrin III + 3 H2O2 [RHEA:43436]
